KBase model GCF_000015945.1: Propanoate metabolism
Organism: Staphylothermus marinus F1
3 reactions and 4 genes.
The model file names no subsystems; reactions are grouped by the subsystem or pathway that their identifiers have in BiGG, VMH, KEGG or MetaCyc, so a group may be only a fragment of its pathway.

1. (S)-methylmalonyl-CoA carboxy-lyase (propanoyl-CoA-forming), EC 4.1.1.41, 4.1.1.94, 7.2.4.3
   H+ + D-methylmalonyl-CoA → CO2 + Propionyl-CoA  (cytosol)
   Genes: SMAR_RS07410
   KEGG R00923

2. Propanoate:CoA ligase (ADP-forming), EC 6.2.1.13
   ATP + CoA + Propionate ⇌ ADP + Phosphate + Propionyl-CoA  (cytosol)
   Genes: SMAR_RS06465 and acs [SMAR_RS02265] and SMAR_RS06470
   KEGG R00920

3. 1-aminocyclopropane-1-carboxylate aminohydrolase (isomerizing), EC 3.5.99.7, 4.1.99.4-
   NH3 + 2-Oxobutyrate → H2O + 1-Aminocyclopropane-1-carboxylate  (cytosol)
   KEGG R00997

Genes: SMAR_RS07410, SMAR_RS06465, acs, SMAR_RS06470